Proline biosynthesis in Xylophilus rhododendri KACC 21265

Genome GCF_009906855.1 (Betaproteobacteria); 4 of 4 orthologous groups present.

- ProB, Glutamate 5-kinase (COG0263; EC 2.7.2.11): GT347_RS09090 (WP_160555279.1, 388 aa)
- ProA, Gamma-glutamyl phosphate reductase (COG0014; EC 1.2.1.41): GT347_RS12225 (WP_160552205.1, 426 aa)
- ProC, Pyrroline-5-carboxylate reductase (COG0345; EC 1.5.1.2): GT347_RS15170 (WP_160552981.1, 288 aa)
- OCDMu, Ornithine cyclodeaminase (COG2423; EC 4.3.1.12): GT347_RS11645 (WP_160552109.1, 306 aa), GT347_RS12665 (WP_160552284.1, 326 aa), GT347_RS25795 (WP_160554907.1, 323 aa)
